Pentose phosphate pathway in Desulfonema ishimotonii

Class: Carbohydrate degradation. Proteins placed by automatic annotation (unreviewed entries).

Sub-pathway: D-glyceraldehyde 3-phosphate and beta-D-fructose 6-phosphate from D-ribose 5-phosphate and D-xylulose 5-phosphate (non-oxidative stage)
Step 2 of 3: transaldolase (EC 2.2.1.2). Genes: tal (DENIS_1122, A0A401FT75)
  D-sedoheptulose 7-phosphate + D-glyceraldehyde 3-phosphate = D-erythrose 4-phosphate + beta-D-fructose 6-phosphate [RHEA:17053]
